AGORA2 Prevotella shahii JCM 12083: Terpenoid backbone biosynthesis
Organism: Prevotella shahii JCM 12083
10 reactions and 11 genes.
Reactions are grouped by the subsystem they have in other AGORA2 strains.

1. 1-deoxy-D-xylulose 5-phosphate synthase (DXPS), EC 4.1.3.37
   Glyceraldehyde 3-phosphate + H+ + Pyruvate => CO2 + 1-deoxy-D-xylulose 5-phosphate  (cytoplasm)
   Genes: g.242275.CDS.2347 or g.242275.CDS.2111 or g.242275.CDS.2492

2. 1-deoxy-D-xylulose reductoisomerase, reversible (DXPRIr), EC 1.1.1.267
   1-deoxy-D-xylulose 5-phosphate + H+ + NADPH <=> 2-C-methyl-D-erythritol 4-phosphate + NADP+  (cytoplasm)
   Genes: g.242275.CDS.190

3. 2-C-methyl-D-erythritol 4-phosphate cytidylyltransferase (MEPCT), EC 2.7.7.60
   2-C-methyl-D-erythritol 4-phosphate + CTP + H+ => 4-(cytidine 5-diphospho)-2-C-methyl-D-erythritol + Diphosphate  (cytoplasm)
   Genes: g.242275.CDS.656 or g.242275.CDS.816 or g.242275.CDS.808

4. 4-(cytidine 5-diphospho)-2-C-methyl-D-erythritol kinase (CDPMEK), EC 2.7.1.148
   4-(cytidine 5-diphospho)-2-C-methyl-D-erythritol + ATP => 2-phospho-4-(cytidine 5-diphospho)-2-C-methyl-D-erythritol + ADP + H+  (cytoplasm)
   Genes: g.242275.CDS.3352

5. 2-C-methyl-D-erythritol 2,4-cyclodiphosphate synthase (MECDPS), EC 4.6.1.12
   2-phospho-4-(cytidine 5-diphospho)-2-C-methyl-D-erythritol => 2-C-methyl-D-erythritol 2,4-cyclodiphosphate + CMP  (cytoplasm)
   Genes: g.242275.CDS.2854

6. 2C-methyl-D-erythritol 2,4 cyclodiphosphate dehydratase (MECDPDH2), EC 1.17.7.1
   2-C-methyl-D-erythritol 2,4-cyclodiphosphate + NADH => 1-hydroxy-2-methyl-2-(E)-butenyl 4-diphosphate + H2O + NAD+  (cytoplasm)
   Genes: g.242275.CDS.1361

7. 1-hydroxy-2-methyl-2-(E)-butenyl 4-diphosphate reductase (dmpp) (DMPPS), EC 1.17.1.2
   1-hydroxy-2-methyl-2-(E)-butenyl 4-diphosphate + H+ + NADH => Dimethylallyl diphosphate + H2O + NAD+  (cytoplasm)
   Genes: g.242275.CDS.619

8. 4-hydroxy-3-methylbut-2-enyl diphosphate reductase (NADP), reversible (DMPPS2r), EC 1.17.1.2
   1-hydroxy-2-methyl-2-(E)-butenyl 4-diphosphate + H+ + NADPH <=> Dimethylallyl diphosphate + H2O + NADP+  (cytoplasm)
   Genes: g.242275.CDS.619

9. 1-hydroxy-2-methyl-2-(E)-butenyl 4-diphosphate reductase (ipdp) (IPDPS), EC 1.17.1.2
   1-hydroxy-2-methyl-2-(E)-butenyl 4-diphosphate + H+ + NADH => H2O + Isopentenyl diphosphate + NAD+  (cytoplasm)
   Genes: g.242275.CDS.619

10. isopentenyl-diphosphateNAD(P)+ oxidoreductase (IPDPS2), EC 1.17.1.2
   1-hydroxy-2-methyl-2-(E)-butenyl 4-diphosphate + H+ + NADPH => H2O + Isopentenyl diphosphate + NADP+  (cytoplasm)
   Genes: g.242275.CDS.619

Genes: g.242275.CDS.3352, g.242275.CDS.619, g.242275.CDS.190, g.242275.CDS.2347, g.242275.CDS.2111, g.242275.CDS.2492, g.242275.CDS.1361, g.242275.CDS.2854, g.242275.CDS.656, g.242275.CDS.816, g.242275.CDS.808